UMP biosynthesis via de novo pathway in Bartonella melophagi K-2C

Class: Pyrimidine metabolism. Proteins placed by automatic annotation (unreviewed entries).

Sub-pathway: (S)-dihydroorotate from bicarbonate
Step 1 of 3: carbamoyl-phosphate synthase (glutamine-hydrolyzing) (EC 6.3.5.5); glutaminase (EC 3.5.1.2). Genes: carA (ME3_00493, J1K1W9)
  hydrogencarbonate + L-glutamine + 2 ATP + H2O = carbamoyl phosphate + L-glutamate + 2 ADP + phosphate + 2 H(+) [RHEA:18633]
  L-glutamine + H2O = L-glutamate + NH4(+) [RHEA:15889]
Step 1 of 3: carbamoyl-phosphate synthase (glutamine-hydrolyzing) (EC 6.3.5.5); carbamoyl-phosphate synthase (ammonia) (EC 6.3.4.16). Genes: carB (ME3_00491, J1K2W3)
  hydrogencarbonate + L-glutamine + 2 ATP + H2O = carbamoyl phosphate + L-glutamate + 2 ADP + phosphate + 2 H(+) [RHEA:18633]
  hydrogencarbonate + NH4(+) + 2 ATP = carbamoyl phosphate + 2 ADP + phosphate + 2 H(+) [RHEA:18029]
Step 2 of 3: aspartate carbamoyltransferase (EC 2.1.3.2). Genes: pyrB (ME3_00784, J1JYR1)
  carbamoyl phosphate + L-aspartate = N-carbamoyl-L-aspartate + phosphate + H(+) [RHEA:20013]

Sub-pathway: orotate from (S)-dihydroorotate (quinone route)
Step 1 of 1: dihydroorotate dehydrogenase (quinone) (EC 1.3.5.2). Genes: pyrD (ME3_01107, J0QZ10)
  (S)-dihydroorotate + a quinone = orotate + a quinol [RHEA:30187]

Sub-pathway: UMP from orotate
Step 1 of 2: orotate phosphoribosyltransferase (EC 2.4.2.10). Genes: pyrE (ME3_00845, J1JYM8)
  orotidine 5'-phosphate + diphosphate = orotate + 5-phospho-alpha-D-ribose 1-diphosphate [RHEA:10380]
Step 2 of 2: orotidine-5'-phosphate decarboxylase (EC 4.1.1.23). Genes: pyrF (ME3_00429, J0ZRN2)
  orotidine 5'-phosphate + H(+) = UMP + CO2 [RHEA:11596]
